Pathway: Peptidoglycan biosynthesis - Xanthomonas rydalmerensis
KEGG pathway xry00550
Organism: Xanthomonas rydalmerensis (Prokaryotes > Bacteria > other Gammaproteobacteria > Xanthomonas)
Derived from the reference map by orthology, which does not show that the pathway is active here.
Only part of this genome's gene assignments is listed here.
Class: Metabolism > Glycan biosynthesis and metabolism

## Reactions
  UDP-N-acetyl-alpha-D-glucosamine => UDP-N-acetyl-3-(1-carboxyvinyl)-D-glucosamine. Phosphoenolpyruvate + UDP-N-acetyl-alpha-D-glucosamine <=> UDP-N-acetyl-3-(1-carboxyvinyl)-D-glucosamine + Orthophosphate (R00660, EC 2.5.1.7). Catalysed by UDP-N-acetylglucosamine 1-carboxyvinyltransferase: murA (QN244_06900).
  UDP-N-acetyl-3-(1-carboxyvinyl)-D-glucosamine => UDP-N-acetylmuramate. UDP-N-acetylmuramate + NAD+ <=> UDP-N-acetyl-3-(1-carboxyvinyl)-D-glucosamine + NADH + H+ (R03191, EC 1.3.1.98). Catalysed by UDP-N-acetylmuramate dehydrogenase: murB (QN244_11425).
  UDP-N-acetylmuramate => UDP-N-acetylmuramoyl-L-alanine. ATP + UDP-N-acetylmuramate + L-Alanine <=> ADP + Orthophosphate + UDP-N-acetylmuramoyl-L-alanine (R03193, EC 6.3.2.8). Catalysed by UDP-N-acetylmuramate--alanine ligase: murC (QN244_17655).
  UDP-N-acetylmuramoyl-L-alanyl-gamma-D-glutamyl-L-lysine + D-Alanyl-D-alanine => UDPMurNAc(oyl-L-Ala-D-gamma-Glu-L-Lys-D-Ala-D-Ala). ATP + UDP-N-acetylmuramoyl-L-alanyl-gamma-D-glutamyl-L-lysine + D-Alanyl-D-alanine <=> ADP + Orthophosphate + UDPMurNAc(oyl-L-Ala-D-gamma-Glu-L-Lys-D-Ala-D-Ala) (R04573, EC 6.3.2.10). Catalysed by UDP-N-acetylmuramoyl-tripeptide--D-alanyl-D-alanine ligase: murF (QN244_17675).
  UDPMurNAc(oyl-L-Ala-D-gamma-Glu-L-Lys-D-Ala-D-Ala) + di-trans,poly-cis-Undecaprenyl phosphate => MurAc(oyl-L-Ala-D-gamma-Glu-L-Lys-D-Ala-D-Ala)-diphospho-undecaprenol. UDPMurNAc(oyl-L-Ala-D-gamma-Glu-L-Lys-D-Ala-D-Ala) + di-trans,poly-cis-Undecaprenyl phosphate <=> UMP + MurAc(oyl-L-Ala-D-gamma-Glu-L-Lys-D-Ala-D-Ala)-diphospho-undecaprenol (R05629, EC 2.7.8.13). Catalysed by phospho-N-acetylmuramoyl-pentapeptide-transferase: mraY (QN244_17670).
  MurAc(oyl-L-Ala-D-gamma-Glu-L-Lys-D-Ala-D-Ala)-diphospho-undecaprenol => Undecaprenyl-diphospho-N-acetylmuramoyl-(N-acetylglucosamine)-L-alanyl-gamma-D-glutamyl-L-lysyl-D-alanyl-D-alanine. MurAc(oyl-L-Ala-D-gamma-Glu-L-Lys-D-Ala-D-Ala)-diphospho-undecaprenol + UDP-N-acetyl-alpha-D-glucosamine <=> Undecaprenyl-diphospho-N-acetylmuramoyl-(N-acetylglucosamine)-L-alanyl-gamma-D-glutamyl-L-lysyl-D-alanyl-D-alanine + UDP (R05662, EC 2.4.1.227). Catalysed by UDP-N-acetylglucosamine--N-acetylmuramyl-(pentapeptide) pyrophosphoryl-undecaprenol N-acetylglucosamine transferase: murG (QN244_17660).
  UDP-N-acetylmuramoyl-L-alanyl-gamma-D-glutamyl-meso-2,6-diaminopimelate + D-Alanyl-D-alanine => UDP-N-acetylmuramoyl-L-alanyl-D-glutamyl-6-carboxy-L-lysyl-D-alanyl-D-alanine. ATP + UDP-N-acetylmuramoyl-L-alanyl-gamma-D-glutamyl-meso-2,6-diaminopimelate + D-Alanyl-D-alanine <=> ADP + Orthophosphate + UDP-N-acetylmuramoyl-L-alanyl-D-glutamyl-6-carboxy-L-lysyl-D-alanyl-D-alanine (R04617, EC 6.3.2.10). Catalysed by UDP-N-acetylmuramoyl-tripeptide--D-alanyl-D-alanine ligase: murF.
  UDP-N-acetylmuramoyl-L-alanyl-D-glutamyl-6-carboxy-L-lysyl-D-alanyl-D-alanine + di-trans,poly-cis-Undecaprenyl phosphate => Undecaprenyl-diphospho-N-acetylmuramoyl-L-alanyl-D-glutamyl-meso-2,6-diaminopimeloyl-D-alanyl-D-alanine. UDP-N-acetylmuramoyl-L-alanyl-D-glutamyl-6-carboxy-L-lysyl-D-alanyl-D-alanine + di-trans,poly-cis-Undecaprenyl phosphate <=> UMP + Undecaprenyl-diphospho-N-acetylmuramoyl-L-alanyl-D-glutamyl-meso-2,6-diaminopimeloyl-D-alanyl-D-alanine (R05630, EC 2.7.8.13). Catalysed by phospho-N-acetylmuramoyl-pentapeptide-transferase: mraY.
  Undecaprenyl-diphospho-N-acetylmuramoyl-L-alanyl-D-glutamyl-meso-2,6-diaminopimeloyl-D-alanyl-D-alanine => Undecaprenyl-diphospho-N-acetylmuramoyl-(N-acetylglucosamine)-L-alanyl-D-glutamyl-meso-2,6-diaminopimeloyl-D-alanyl-D-alanine. Undecaprenyl-diphospho-N-acetylmuramoyl-L-alanyl-D-glutamyl-meso-2,6-diaminopimeloyl-D-alanyl-D-alanine + UDP-N-acetyl-alpha-D-glucosamine <=> Undecaprenyl-diphospho-N-acetylmuramoyl-(N-acetylglucosamine)-L-alanyl-D-glutamyl-meso-2,6-diaminopimeloyl-D-alanyl-D-alanine + UDP (R05032, EC 2.4.1.227). Catalysed by UDP-N-acetylglucosamine--N-acetylmuramyl-(pentapeptide) pyrophosphoryl-undecaprenol N-acetylglucosamine transferase: murG.
  UDP-N-acetylmuramoyl-L-alanine => UDP-N-acetyl-alpha-D-muramoyl-L-alanyl-L-glutamate. ATP + UDP-N-acetylmuramoyl-L-alanine + L-Glutamate <=> ADP + Orthophosphate + UDP-N-acetyl-alpha-D-muramoyl-L-alanyl-L-glutamate (R12272, EC 6.3.2.53). Catalysed by UDP-N-acetylmuramoyl-L-alanine---L-glutamate ligase: murD (QN244_13545).
  UDP-N-acetyl-alpha-D-muramoyl-L-alanyl-L-glutamate => UDP-N-acetylmuramoyl-L-alanyl-D-glutamate. ATP + UDP-N-acetyl-alpha-D-muramoyl-L-alanyl-L-glutamate + H2O <=> AMP + Diphosphate + UDP-N-acetylmuramoyl-L-alanyl-D-glutamate (R12271, EC 5.1.1.23). Catalysed by UDP-N-acetyl-alpha-D-muramoyl-L-alanyl-L-glutamate epimerase: murL (QN244_13550).
  UDP-N-acetyl-3-(1-carboxyvinyl)-D-glucosamine => UDP-N-acetylmuramate. UDP-N-acetylmuramate + NADP+ <=> UDP-N-acetyl-3-(1-carboxyvinyl)-D-glucosamine + NADPH + H+ (R03192, EC 1.3.1.98). Catalysed by UDP-N-acetylmuramate dehydrogenase: murB.
  D-Alanine <=> D-Alanyl-D-alanine. ATP + 2 D-Alanine <=> ADP + Orthophosphate + D-Alanyl-D-alanine (R01150, EC 6.3.2.4). Catalysed by D-alanine-D-alanine ligase: QN244_17650.
  trans,trans-Farnesyl diphosphate => di-trans,poly-cis-Undecaprenyl diphosphate. trans,trans-Farnesyl diphosphate + 8 Isopentenyl diphosphate <=> di-trans,poly-cis-Undecaprenyl diphosphate + 8 Diphosphate (R06447, EC 2.5.1.31). Catalysed by undecaprenyl diphosphate synthase: uppS (QN244_07180).

## Other genes on the map
  ftsW (QN244_17665): peptidoglycan glycosyltransferase [K03588; EC 2.4.99.28]
  mtgA (QN244_06495): peptidoglycan glycosyltransferase [K03814; EC 2.4.99.28]
  mrcB (QN244_06110): penicillin-binding protein 1B [K05365; EC 2.4.99.28, 3.4.16.4]
  pbpC (QN244_15720): penicillin-binding protein 1C [K05367; EC 2.4.99.28]
  mrdA (QN244_03970): penicillin-binding protein 2 [K05515; EC 3.4.16.4]
  rodA (QN244_03975): peptidoglycan glycosyltransferase [K05837; EC 2.4.99.28]
  QN244_15475: D-alanyl-D-alanine carboxypeptidase family protein [K07260; EC 3.4.17.14]
